Quorum sensing - Enterobacter cloacae ECNIH5
KEGG pathway ecli02024
Organism: Enterobacter cloacae ECNIH5 (Prokaryotes > Bacteria > Enterobacteria > Enterobacter)
Derived from the reference map by orthology, which does not show that the pathway is active here.
Class: Cellular Processes > Cellular community - prokaryotes

Quorum sensing (QS) is a regulatory system that allows bacteria to share information about cell density and adjust gene expression accordingly. All QS bacteria produce and release chemical signal molecules called autoinducers (AIs) that increase in concentration as a function of cell density. The most commonly studied AIs belong to one of the following three categories: acylated homoserine lactones, also referred to as AI-1, used by Gram-negative bacteria; peptide signals, used by Gram-positive bacteria; and AI-2, used by both Gram-negative and Gram-positive bacteria. QS can be divided into at least 4 steps: production of AIs by the bacterial cell; release of AIs, either actively or passively, into the surrounding environment; recognition of AIs by specific receptors; and leading to changes in gene regulation once they exceed a threshold concentration. The processes controlled by QS include virulence, competence, conjugation, antibiotic production, motility, sporulation, and biofilm formation.

[Interactions and regulation (reference wiring, genes placed by orthology)]
- ECNIH5_18475 [qseC] activates ECNIH5_18470 [qseB], ECNIH5_06290 [kdpE] and ECNIH5_15925 [glrR] by phosphorylation.
- ECNIH5_15925 [glrR] indirectly represses expression of ECNIH5_00655 [fusR].
- ECNIH5_18470 [qseB] induces expression of ECNIH5_13150 [flhD] and ECNIH5_13145 [flhC].
- ECNIH5_18470 [qseB] represses expression of ECNIH5_00655 [fusR].
- ECNIH5_15935 [glrK] activates ECNIH5_15925 [glrR] by phosphorylation.
- ECNIH5_16605 [luxS] is linked to R-THMF (relation type not given).
- R-THMF is linked to ECNIH5_18830 [lsrR] (relation type not given).
- ECNIH5_18830 [lsrR] represses expression of ECNIH5_18825 [lsrA], ECNIH5_18810 [lsrB], ECNIH5_18820 [lsrC], ECNIH5_18815 [lsrD], ECNIH5_18805 [lsrF], ECNIH5_18800 [lsrG], ECNIH5_18835 [lsrK] and ECNIH5_18830 [lsrR].
- ECNIH5_10170 [rpfF] is linked to ECNIH5_10175 [gmr] via cis-2-Dodecenoic acid.
- ECNIH5_10175 [gmr] acts indirectly on ECNIH5_11495 [bapA].
- ECNIH5_20180 [crp] induces expression of ECNIH5_01700 [zur].

[Genes]
- ECNIH5_16605: S-ribosylhomocysteinase [K07173; EC 4.4.1.21]
- hfq (ECNIH5_02265): RNA-binding protein Hfq [K03666]
- ECNIH5_10055: anthranilate synthase component I [K01657; EC 4.1.3.27]
- ECNIH5_06515: phospho-2-dehydro-3-deoxyheptonate aldolase [K01626; EC 2.5.1.54]
- ECNIH5_08935: phospho-2-dehydro-3-deoxyheptonate aldolase [K01626; EC 2.5.1.54]
- ECNIH5_16240: phospho-2-dehydro-3-deoxyheptonate aldolase [K01626; EC 2.5.1.54]
- ECNIH5_18475: sensor protein QseC [K07645; EC 2.7.13.3]
- ECNIH5_18470: transcriptional regulator [K07666]
- ECNIH5_15935: histidine kinase [K07711; EC 2.7.13.3]
- ECNIH5_15925: response regulator GlrR [K07715]
- ECNIH5_13150: transcriptional regulator [K02403]
- ECNIH5_13145: transcriptional regulator [K02402]
- ECNIH5_06290: transcriptional regulator [K07667]
- ECNIH5_00655: fimbrial protein [K20264]
- ECNIH5_13475: LuxR family transcriptional regulator [K07782]
- ECNIH5_18810: autoinducer 2-binding protein lsrB [K10555]
- ECNIH5_18820: ABC transporter permease [K10556]
- ECNIH5_18815: autoinducer 2 import system permease LsrD [K10557]
- ECNIH5_18825: ABC transporter ATP-binding protein [K10558]
- ECNIH5_18835: autoinducer kinase [K11216; EC 2.7.1.189]
- ECNIH5_18830: transcriptional regulator LsrR [K11531]
- ECNIH5_18805: autoinducer 2 aldolase [K08321; EC 2.3.1.245]
- ECNIH5_18800: autoinducer-2 (AI-2) modifying protein LsrG [K11530; EC 5.3.1.32]
- ECNIH5_13240: amino acid ABC transporter substrate-binding protein [K01999]
- ECNIH5_20570: leucine ABC transporter substrate-binding protein [K01999]
- ECNIH5_20590: leucine ABC transporter substrate-binding protein [K01999]
- ECNIH5_13245: branched-chain amino acid transporter permease subunit LivH [K01997]
- ECNIH5_20565: branched-chain amino acid transporter permease subunit LivH [K01997]
- ECNIH5_13250: branched-chain amino acid ABC transporter permease [K01998]
- livM (ECNIH5_20560): leucine/isoleucine/valine transporter permease subunit [K01998]
- ECNIH5_13255: ABC transporter [K01995]
- livG (ECNIH5_20555): leucine/isoleucine/valine transporter ATP-binding subunit [K01995]
- ECNIH5_13260: ABC transporter ATP-binding protein [K01996]
- livF (ECNIH5_20550): leucine/isoleucine/valine transporter ATP-binding subunit [K01996]
- ECNIH5_13610: hypothetical protein [K07781]
- ECNIH5_10170: enoyl-CoA hydratase [K13816]
- ECNIH5_10175: RNase II stability modulator [K14051; EC 3.1.4.52]
- ECNIH5_11495: type 1 secretion target domain-containng protein [K20276]
- ECNIH5_12665: long-chain fatty acid--CoA ligase [K01897; EC 6.2.1.3]
- ECNIH5_20180: Crp/Fnr family transcriptional regulator [K10914]
- ECNIH5_01700: zinc uptake transcriptional repressor [K09823]
- ribA (ECNIH5_10125): GTP cyclohydrolase [K01497; EC 3.5.4.25]
- ribD (ECNIH5_04855): 5-amino-6-(5-phosphoribosylamino)uracil reductase [K11752; EC 3.5.4.26, 1.1.1.193]
- ECNIH5_10600: membrane protein [K09936]
- ECNIH5_11590: hypothetical protein [K09936]
- ECNIH5_11595: membrane protein [K09936]
- ECNIH5_00460: multidrug transporter [K18139]
- ECNIH5_11545: transporter [K18139]
- ECNIH5_14470: multidrug resistance outer membrane protein MdtQ [K18139]
- ECNIH5_07745: peptide ABC transporter substrate-binding protein [K15580]
- ECNIH5_10345: peptide ABC transporter substrate-binding protein [K15580]
- ECNIH5_11915: peptide ABC transporter substrate-binding protein [K15580]
- oppB (ECNIH5_11910): oligopeptide transporter permease [K15581]
- ECNIH5_11905: peptide ABC transporter permease [K15582]
- oppD (ECNIH5_11900): oligopeptide transporter ATP-binding component [K15583]
- ECNIH5_11895: peptide ABC transporter ATP-binding protein [K10823]
- ECNIH5_04320: ABC transporter substrate-binding protein [K02035]
- ECNIH5_10915: peptide ABC transporter substrate-binding protein [K02035]
- ECNIH5_22515: ABC transporter substrate-binding protein [K02035]
- ECNIH5_04325: peptide ABC transporter [K02033]
- ECNIH5_04330: diguanylate cyclase [K02034]
- ECNIH5_10905: D-ala-D-ala transporter subunit [K02034]
- dppD (ECNIH5_04310): peptide ABC transporter ATP-binding protein [K02031]
- ECNIH5_10900: peptide ABC transporter substrate-binding protein [K02031]
- ECNIH5_04315: peptide ABC transporter ATPase [K02032]
- ECNIH5_10895: peptide ABC transporter ATP-binding protein [K02032]
- ECNIH5_00200: membrane protein insertase [K03217]
- secE (ECNIH5_01395): preprotein translocase subunit SecE [K03073]
- secG (ECNIH5_19275): preprotein translocase subunit SecG [K03075]
- secY (ECNIH5_19910): preprotein translocase subunit SecY [K03076]
- yajC (ECNIH5_04825): preprotein translocase subunit YajC [K03210]
- secA (ECNIH5_03710): preprotein translocase subunit SecA [K03070; EC 7.4.2.8]
- ECNIH5_20615: cell division protein FtsY [K03110]
- ECNIH5_00940: preprotein translocase subunit SecB [K03071]
- ECNIH5_16290: signal recognition particle [K03106; EC 3.6.5.4]
